A KEGG organism pathway
Organism: Pantoea vagans C9-1 (Prokaryotes > Bacteria > Enterobacteria > Pantoea)
Genes are placed on KEGG's reference pathway by orthology. The organism may not use every step.

Reaction sequence 1:
(1) UDP-glucose => UDP-glucuronate. UDP-glucose + H2O + 2 NAD+ <=> UDP-glucuronate + 2 NADH + 2 H+ (R00286, EC 1.1.1.22). Catalysed by UDPglucose 6-dehydrogenase: ugd (Pvag_1536).
(2) UDP-glucuronate => UDP-L-Ara4O. UDP-glucuronate + NAD+ <=> UDP-L-Ara4O + CO2 + NADH + H+ (R07658, EC 1.1.1.305). Catalysed by UDP-4-amino-4-deoxy-L-arabinose formyltransferase / UDP-glucuronic acid dehydrogenase (UDP-4-keto-hexauronic acid decarboxylating): yfbG (Pvag_pPag10070).
(3) UDP-L-Ara4O => UDP-L-Ara4N. UDP-L-Ara4O + L-Glutamate <=> UDP-L-Ara4N + 2-Oxoglutarate (R07659, EC 2.6.1.87). Catalysed by UDP-4-amino-4-deoxy-L-arabinose-oxoglutarate aminotransferase: yfbE (Pvag_pPag10072).
(4) UDP-L-Ara4N => UDP-L-Ara4FN. 10-Formyltetrahydrofolate + UDP-L-Ara4N <=> Tetrahydrofolate + UDP-L-Ara4FN (R07660, EC 2.1.2.13). Catalysed by UDP-4-amino-4-deoxy-L-arabinose formyltransferase / UDP-glucuronic acid dehydrogenase (UDP-4-keto-hexauronic acid decarboxylating): yfbG.
(5) UDP-L-Ara4FN => Undecaprenyl phosphate alpha-L-Ara4FN. UDP-L-Ara4FN + di-trans,poly-cis-Undecaprenyl phosphate <=> Undecaprenyl phosphate alpha-L-Ara4FN + UDP (R07661, EC 2.4.2.53). Catalysed by undecaprenyl-phosphate 4-deoxy-4-formamido-L-arabinose transferase: yfbF (Pvag_pPag10071).
(6) Undecaprenyl phosphate alpha-L-Ara4FN => Undecaprenyl phosphate alpha-L-Ara4N. Undecaprenyl phosphate alpha-L-Ara4FN + H2O <=> Undecaprenyl phosphate alpha-L-Ara4N + Formate (R07662, EC 3.5.1.-). Catalysed by undecaprenyl phosphate-alpha-L-ara4FN deformylase: pmrJ (Pvag_pPag10069).

Reaction sequence 2:
(1) Sedoheptulose 7-phosphate <=> D-glycero-beta-D-manno-Heptose 7-phosphate (R05645, EC 5.3.1.28). Catalysed by D-sedoheptulose 7-phosphate isomerase: gmhA (Pvag_0270).
(2) D-glycero-beta-D-manno-Heptose 7-phosphate => D-glycero-beta-D-manno-Heptose 1,7-bisphosphate. ATP + D-glycero-beta-D-manno-Heptose 7-phosphate <=> ADP + D-glycero-beta-D-manno-Heptose 1,7-bisphosphate (R05646, EC 2.7.1.167). Catalysed by D-beta-D-heptose 7-phosphate kinase / D-beta-D-heptose 1-phosphate adenosyltransferase: rfaE (Pvag_2657).
(3) D-glycero-beta-D-manno-Heptose 1,7-bisphosphate => D-glycero-beta-D-manno-Heptose 1-phosphate. D-glycero-beta-D-manno-Heptose 1,7-bisphosphate + H2O <=> D-glycero-beta-D-manno-Heptose 1-phosphate + Orthophosphate (R05647, EC 3.1.3.82). Catalysed by D-glycero-D-manno-heptose 1,7-bisphosphate phosphatase: yaeD (Pvag_0231).
(4) D-glycero-beta-D-manno-Heptose 1-phosphate => ADP-D-glycero-beta-D-manno-heptose. ATP + D-glycero-beta-D-manno-Heptose 1-phosphate <=> Diphosphate + ADP-D-glycero-beta-D-manno-heptose (R05644, EC 2.7.7.70). Catalysed by D-beta-D-heptose 7-phosphate kinase / D-beta-D-heptose 1-phosphate adenosyltransferase: rfaE.
(5) ADP-D-glycero-beta-D-manno-heptose <=> ADP-L-glycero-beta-D-manno-heptose (R05176, EC 5.1.3.20). Catalysed by ADP-L-glycero-D-manno-heptose 6-epimerase: rfaD (Pvag_3181).

Reaction sequence 3:
(1) D-Ribulose 5-phosphate <=> D-Arabinose 5-phosphate. D-Arabinose 5-phosphate <=> D-Ribulose 5-phosphate (R01530, EC 5.3.1.13). Catalysed by arabinose-5-phosphate isomerase: yrbH (Pvag_3639).
(2) D-Arabinose 5-phosphate => 3-Deoxy-D-manno-octulosonate 8-phosphate. 3-Deoxy-D-manno-octulosonate 8-phosphate + Orthophosphate <=> Phosphoenolpyruvate + D-Arabinose 5-phosphate + H2O (R03254, EC 2.5.1.55). Catalysed by 2-dehydro-3-deoxyphosphooctonate aldolase (KDO 8-P synthase): kdsA (Pvag_1078).
(3) 3-Deoxy-D-manno-octulosonate 8-phosphate => 3-Deoxy-D-manno-octulosonate. 3-Deoxy-D-manno-octulosonate 8-phosphate + H2O <=> 3-Deoxy-D-manno-octulosonate + Orthophosphate (R03350, EC 3.1.3.45). Catalysed by 3-deoxy-D-manno-octulosonate 8-phosphate phosphatase (KDO 8-P phosphatase): yrbI (Pvag_3638).
(4) 3-Deoxy-D-manno-octulosonate => CMP-3-deoxy-D-manno-octulosonate. CTP + 3-Deoxy-D-manno-octulosonate <=> Diphosphate + CMP-3-deoxy-D-manno-octulosonate (R03351, EC 2.7.7.38). Catalysed by 3-deoxy-manno-octulosonate cytidylyltransferase (CMP-KDO synthetase): kdsB (Pvag_0744).

Reaction sequence 4:
(1) D-Glucose 1-phosphate => dTDP-glucose. dTTP + D-Glucose 1-phosphate <=> Diphosphate + dTDP-glucose (R02328, EC 2.7.7.24). Catalysed by glucose-1-phosphate thymidylyltransferase: rfbA (Pvag_1969).
(2) dTDP-glucose => dTDP-4-oxo-6-deoxy-D-glucose. dTDP-glucose <=> dTDP-4-oxo-6-deoxy-D-glucose + H2O (R06513, EC 4.2.1.46). Catalysed by dTDP-glucose 4,6-dehydratase: rfbB (Pvag_1971).
(3) dTDP-4-oxo-6-deoxy-D-glucose <=> dTDP-4-dehydro-beta-L-rhamnose (R06514, EC 5.1.3.13). Catalysed by dTDP-4-dehydrorhamnose 3,5-epimerase: rfbC (Pvag_1968).
(4) dTDP-4-dehydro-beta-L-rhamnose => dTDP-L-rhamnose. dTDP-L-rhamnose + NADP+ <=> dTDP-4-dehydro-beta-L-rhamnose + NADPH + H+ (R02777, EC 1.1.1.133). Catalysed by dTDP-4-dehydrorhamnose reductase: rfbD (Pvag_1970).

Reaction sequence 5:
(1) D-Glucose 1-phosphate => dTDP-glucose. Reaction R02328 (rfbA), as in step 1 of reaction sequence 4.
(2) dTDP-glucose => dTDP-4-oxo-6-deoxy-D-glucose. Reaction R06513 (rfbB), as in step 2 of reaction sequence 4.
(3) dTDP-4-oxo-6-deoxy-D-glucose => dTDP-4-amino-4,6-dideoxy-D-galactose. dTDP-4-amino-4,6-dideoxy-D-galactose + 2-Oxoglutarate <=> dTDP-4-oxo-6-deoxy-D-glucose + L-Glutamate (R04438, EC 2.6.1.59). Catalysed by dTDP-4-amino-4,6-dideoxygalactose transaminase: wecE (Pvag_3389).
(4) dTDP-4-amino-4,6-dideoxy-D-galactose => dTDP-4-acetamido-4,6-dideoxy-alpha-D-galactose. Acetyl-CoA + dTDP-4-amino-4,6-dideoxy-D-galactose <=> CoA + dTDP-4-acetamido-4,6-dideoxy-alpha-D-galactose (R10142, EC 2.3.1.210). Catalysed by dTDP-4-amino-4,6-dideoxy-D-galactose acyltransferase: wecD (Pvag_3388).

Reaction sequence 6:
(1) UDP-N-acetyl-alpha-D-glucosamine <=> UDP-N-acetyl-D-mannosamine (R00420, EC 5.1.3.14). Catalysed by UDP-N-acetylglucosamine 2-epimerase (non-hydrolysing): wecB (Pvag_3385).
(2) UDP-N-acetyl-D-mannosamine => UDP-N-acetyl-D-mannosaminouronate. UDP-N-acetyl-D-mannosamine + 2 NAD+ + H2O <=> UDP-N-acetyl-D-mannosaminouronate + 2 NADH + 2 H+ (R03317, EC 1.1.1.336). Catalysed by UDP-N-acetyl-D-mannosaminuronic acid dehydrogenase: wecC (Pvag_3386).

Reaction sequence 7 (genes listed for only part of it):
(1) Sedoheptulose 7-phosphate <=> D-glycero-alpha-D-manno-Heptose 7-phosphate (R09769, EC 5.3.1.28). Catalysed by D-sedoheptulose 7-phosphate isomerase: gmhA.
(2) D-glycero-alpha-D-manno-Heptose 7-phosphate => D-glycero-alpha-D-manno-Heptose 1,7-bisphosphate. Reaction R09770. No gene is listed for this step.
(3) D-glycero-alpha-D-manno-Heptose 1,7-bisphosphate => D-glycero-alpha-D-manno-Heptose 1-phosphate. D-glycero-alpha-D-manno-Heptose 1,7-bisphosphate + H2O <=> D-glycero-alpha-D-manno-Heptose 1-phosphate + Orthophosphate (R09771, EC 3.1.3.83). Catalysed by D-glycero-D-manno-heptose 1,7-bisphosphate phosphatase: yaeD.
(4) D-glycero-alpha-D-manno-Heptose 1-phosphate => GDP-D-glycero-alpha-D-manno-heptose. Reaction R09772. No gene is listed for this step.

Further reactions:
D-Glucose 1-phosphate <=> UDP-glucose. UTP + D-Glucose 1-phosphate <=> Diphosphate + UDP-glucose (R00289, EC 2.7.7.9). Catalysed by UTP--glucose-1-phosphate uridylyltransferase: galU (Pvag_1537), galF (Pvag_1973).
N-Acetyl-alpha-D-glucosamine 1-phosphate => UDP-N-acetyl-alpha-D-glucosamine. UTP + N-Acetyl-alpha-D-glucosamine 1-phosphate <=> Diphosphate + UDP-N-acetyl-alpha-D-glucosamine (R00416, EC 2.7.7.23). Catalysed by bifunctional UDP-N-acetylglucosamine pyrophosphorylase / glucosamine-1-phosphate N-acetyltransferase: glmU (Pvag_3265).

Name of this pathway: O-Antigen nucleotide sugar biosynthesis - Pantoea vagans C9-1
KEGG pathway pva00541
Class: Metabolism > Glycan biosynthesis and metabolism

Modules complete in this genome:
CMP-KDO biosynthesis, ribulose-5P => CMP-KDO (M00063)
ADP-LDmanHep biosynthesis, sedoheptulose-7P => ADP-LDmanHep (M00064)
Und-P-alpha-L-Ara4N biosynthesis, UDP-Glc => UDP-L-Ara4FN => Und-P-alpha-L-Ara4N (M00761)
dTDP-L-Rha biosynthesis, Glc-1P => dTDP-L-Rha (M00793)
UDP-ManNAcA biosynthesis, UDP-GlcNAc => UDP-ManNAcA (M01014)
dTDP-D-Fuc4NAc biosynthesis, Glc-1P => dTDP-D-Fuc4NAc (M01025)
